10181 (GEMsforTrophicLevels): Sphingolipid metabolism
Organism: Heterocephalus glaber
125 reactions and 137 genes.

1. HMR_0738, EC 2.3.1.50
   H+ + palmitoyl-CoA + serine -> 3-dehydrosphinganine + CO2 + CoA  (cytosol)
   Genes: (Sptlc1 or ENSHGLG00000013878) and (ENSHGLG00000000888 or Sptlc2) and Sptlc3
   Evidence: PMID 17023427, 9363775, 17331073, 11242114, 10722674, 12704216, 1317856

2. HMR_0741, EC 1.1.1.102
   3-dehydrosphinganine + H+ + NADPH -> NADP+ + sphinganine  (cytosol)
   Genes: Kdsr
   Evidence: PMID 15328338, 1317856

3. HMR_0744, EC 2.7.1.91
   ATP + sphinganine -> ADP + H+ + sphinganine-1-phosphate  (cytosol)
   Genes: ENSHGLG00000005630 or Sphk2 or Dbp
   Evidence: PMID 10947957, 10751414, 10802064, 11410609, 2061324

4. HMR_0746, EC 3.1.3.4
   H2O + sphinganine-1-phosphate -> Pi + sphinganine  (cytosol)
   Genes: Lpin1 or ENSHGLG00000007840 or Lpin3 or Plpp2 or Plpp3 or Plpp1
   Evidence: PMID 12411432, 12815058, 7575445

5. Sphingosine N-Acyltransferase, EC 2.3.1.24
   sphinganine + acyl-CoA pool -> CoA + dihydroceramide pool + H+  (cytosol)
   Genes: Cers6 or Cers5 or ENSHGLG00000010168 or Cers1 or Cers3 or Cers4
   Evidence: PMID 16793762, 16100120, 18165233, 1317856, 9655376

6. HMR_0715, EC 1.14.-.-
   dihydroceramide pool + H+ + NADPH + O2 -> H2O + NADP+ + phytoceramide pool  (cytosol)
   Genes: Degs1 or Degs2
   Evidence: PMID 15063729

7. HMR_0716, EC 3.5.1.23
   H2O + phytoceramide pool -> phytosphingosine + fatty acid pool  (cytosol)
   Genes: Asah1 or ENSHGLG00000010087 or Acer1 or Acer2 or Asah2
   Evidence: PMID 11356846

8. Sphingosine Kinase 1
   ATP + phytosphingosine -> ADP + H+ + Phytosphingosine-1-Phosphate  (cytosol)
   Genes: ENSHGLG00000005630

9. Sphingosine-1-Phosphate Lyase 1 (Phytosphingosine-1-Phosphate, Cytosol)
   Phytosphingosine-1-Phosphate -> ethanolamine-phosphate + 2-Hydroxyhexadecanal  (cytosol)

10. HMR_0748, EC 4.1.2.27
   ethanolamine-phosphate + hexadecanal -> sphinganine-1-phosphate  (cytosol)
   Genes: ENSHGLG00000001603 or Sgpl1
   Evidence: PMID 8558101, 11018465, 2061324, 5432798

11. Ceramidase, EC 3.5.1.23
   dihydroceramide pool + H2O <-> sphinganine + fatty acid pool  (cytosol)
   Genes: Asah1 or ENSHGLG00000010087 or Acer1 or Acer2 or Asah2
   Evidence: PMID 12133002, 4475632, 5810070

12. HMR_0754, EC 1.14.-.-
   dihydroceramide pool + H+ + NADPH + O2 -> ceramide pool + 2 H2O + NADP+  (cytosol)
   Genes: Degs1 or Degs2
   Evidence: PMID 11937514, 9188692, 16137923, 9312549, 9677340, 8449895, 10880336, 10722759

13. HMR_0736, EC 2.7.8.27
   ceramide pool + PC-LD pool -> 1,2-diacylglycerol-LD-PC pool + SM pool  (cytosol)
   Genes: Sgms2 or Sgms1
   Evidence: PMID 17449912, 14685263, 19233134, 4339164, 4817756, 17982138

14. Sphingomyelin Phosphodiesterase, EC 3.1.4.12
   H2O + SM pool -> ceramide pool + H+ + phosphocholine  (cytosol)
   Genes: Smpd2 or ENSHGLG00000009275 or ENSHGLG00000009426 or Smpd1 or Smpd3 or Smpd4
   Evidence: PMID 10823942, 12885774, 37279

15. Sphingosine N-Acyltransferase, EC 2.3.1.24
   ceramide pool + CoA + H+ -> sphingosine + acyl-CoA pool  (cytosol)
   Genes: Cers6 or Cers5 or ENSHGLG00000010168 or Cers1 or Cers3 or Cers4
   Evidence: PMID 17713573, 1317856, 9655376

16. HMR_0773, EC 2.7.1.91
   ATP + sphingosine -> ADP + H+ + sphingosine-1-phosphate  (cytosol)
   Genes: ENSHGLG00000005630 or Sphk2 or Dbp
   Evidence: PMID 10947957, 10751414, 10802064, 11410609, 2061324

17. HMR_0775, EC 3.1.3.4
   H2O + sphingosine-1-phosphate -> Pi + sphingosine  (cytosol)
   Genes: Lpin1 or ENSHGLG00000007840 or Lpin3 or Plpp2 or Plpp3 or Plpp1
   Evidence: PMID 9705349

18. HMR_0779, EC 4.1.2.27
   sphingosine-1-phosphate -> ethanolamine-phosphate + hexadecenal  (cytosol)
   Genes: ENSHGLG00000001603 or Sgpl1
   Evidence: PMID 18558101, 11018465, 2061324, 5432798

19. HMR_0781, EC 1.3.1.27
   H+ + hexadecenal + NADPH -> hexadecanal + NADP+  (cytosol)

20. HMR_0760, EC 2.7.1.138
   ATP + ceramide pool -> ADP + ceramide-1P pool + H+  (cytosol)
   Genes: Cerk
   Evidence: PMID 11956206

21. Phosphatidate Phosphatase, EC 3.1.3.4
   ceramide-1P pool + H2O -> ceramide pool + Pi  (cytosol)
   Genes: Lpin1 or Plppr4 or Plpp5 or Plppr3 or ENSHGLG00000007840 or Lpin3 or Plpp4 or ENSHGLG00000015100 or Plpp2 or Plpp3 or Plpp1
   Evidence: PMID 8403799

22. Ceramide Glucosyltransferase, EC 2.4.1.80
   ceramide pool + UDP-glucose -> glucosylceramide pool + H+ + UDP  (cytosol)
   Genes: Ugcg
   Evidence: PMID 10856719

23. HMR_0762, EC 3.2.1.45
   glucosylceramide pool + H2O -> ceramide pool + glucose  (cytosol)
   Genes: Gba2 or ENSHGLG00000007684 or Gba1
   Evidence: PMID 12133002, 4475632, 5810070

24. Ceramide Diffusion
   ceramide pool [extracellular] <-> ceramide pool [cytosol]

25. HMR_8245
   H2O + SM pool -> sphingosylphosphorylcholine + fatty acid pool  (cytosol)

26. HMR_8246, EC 3.1.4.12
   H2O + sphingosylphosphorylcholine -> H+ + phosphocholine + sphingosine  (cytosol)
   Genes: Smpd2 or ENSHGLG00000009275 or ENSHGLG00000009426 or Smpd1 or Smpd3 or Smpd4

27. HMR_8219
   dihydroceramide pool + NADP+ -> ceramide pool + H+ + NADPH  (cytosol)
   Genes: Degs1 or Degs2

28. HMR_8220
   dihydroceramide pool + FAD -> ceramide pool + FADH2  (cytosol)
   Genes: Degs1 or Degs2

29. RE2675
   dihydroceramide pool + H+ + NADH + O2 -> ceramide pool + 2 H2O + NAD+  (cytosol)
   Evidence: PMID 10722759, 10880336, 11937514, 8449895

30. Sphingolipid C-4 Hydroxylase (Des2)
   dihydroceramide pool + H+ + NADPH + O2 -> H2O + NADP+ + Phytoceramide  (cytosol)
   Genes: Degs2

31. Ceramide Cholinephosphotransferase, EC 2.7.8.3
   CDP-choline + ceramide pool <-> CMP + H+ + SM pool  (endoplasmic reticulum)
   Evidence: PMID 10856719, 13610834

32. Phosphatidate Phosphatase, EC 3.1.3.4
   H2O + sphingosine-1-phosphate -> Pi + sphingosine  (extracellular)
   Genes: Plpp2 or Plpp3 or Plpp1
   Evidence: PMID 9705349

33. HMR_8147, EC 2.4.1.-
   glucosylceramide pool + UDP-galactose -> H+ + LacCer pool + UDP  (Golgi apparatus)
   Genes: ENSHGLG00000003490

34. HMR_8148, EC 2.4.1.228
   LacCer pool + UDP-galactose -> globotriaosylceramide + H+ + UDP  (Golgi apparatus)
   Genes: ENSHGLG00000021327

35. HMR_8149, EC 2.4.1.79
   globotriaosylceramide + UDP-N-acetyl-D-galactosamine -> globoside + H+ + UDP  (Golgi apparatus)
   Genes: B3galnt1

36. HMR_8150, EC 2.4.1.-
   globoside + UDP-galactose -> galactosylgloboside + H+ + UDP  (Golgi apparatus)
   Genes: ENSHGLG00000015381

37. HMR_8151, EC 2.4.1.-
   galactosylgloboside + UDP-N-acetylglucosamine -> glcnac-gal-globoside + H+ + UDP  (Golgi apparatus)
   Genes: ENSHGLG00000003490

38. HMR_8152, EC 2.4.1.-
   glcnac-gal-globoside + UDP-galactose -> gal-glcnac-gal-globoside + H+ + UDP  (Golgi apparatus)
   Genes: ENSHGLG00000003490

39. HMR_8155, EC 2.4.99.4
   CMP-N-acetylneuraminate + galactosylgloboside -> CMP + H+ + sialyl-galactosylgloboside  (Golgi apparatus)
   Genes: ENSHGLG00000003124 or St3gal2 or St3gal1

40. HMR_8156, EC 2.4.99.-
   CMP-N-acetylneuraminate + sialyl-galactosylgloboside -> CMP + H+ + sialyl(1,3)-sialyl(2,6)-galactosylgloboside  (Golgi apparatus)
   Genes: ENSHGLG00000016472

41. HMR_8159, EC 2.4.99.-
   CMP-N-acetylneuraminate + sialyl-galactosylgloboside -> CMP + H+ + sialyl(2,3)-sialyl(2,6)-galactosylgloboside  (Golgi apparatus)
   Genes: ENSHGLG00000016472

42. HMR_8162, EC 2.4.99.8
   CMP-N-acetylneuraminate + sialyl-galactosylgloboside -> CMP + disialylgalactosylgloboside + H+  (Golgi apparatus)
   Genes: St8sia1

43. HMR_8221, EC 2.4.1.69
   galactosylgloboside + GDP-L-fucose -> fucosyl-galactosylgloboside + GDP + H+  (Golgi apparatus)
   Genes: ENSHGLG00000008122

44. HMR_8194, EC 2.4.1.-
   globoside + N-acetylgalactosamine -> beta-GalNAc-globoside + H2O  (Golgi apparatus)
   Genes: ENSHGLG00000003490

45. HMR_8198, EC 2.4.1.88
   globoside + UDP-N-acetyl-D-galactosamine -> alpha-GalNAc-globoside + H+ + UDP  (Golgi apparatus)
   Genes: ENSHGLG00000011594

46. HMR_8249, EC 2.4.1.-
   globotriaosylceramide + UDP-galactose -> galthcrm heparan sulfate + H+ + UDP  (Golgi apparatus)
   Genes: ENSHGLG00000003490

47. HMR_8250, EC 2.4.1.-
   galthcrm heparan sulfate + UDP-galactose -> galgalthcrm heparan sulfate + H+ + UDP  (Golgi apparatus)
   Genes: ENSHGLG00000003490

48. HMR_8251, EC 2.4.1.-
   galgalthcrm heparan sulfate + UDP-galactose -> galgalgalthcrm heparan sulfate + H+ + UDP  (Golgi apparatus)
   Genes: ENSHGLG00000003490

49. HMR_8165, EC 2.4.1.92
   LacCer pool + UDP-N-acetyl-D-galactosamine -> GA2 + H+ + UDP  (Golgi apparatus)
   Genes: B4galnt1

50. HMR_8172, EC 2.4.99.-
   CMP-N-acetylneuraminate + GA2 -> CMP + GM2alpha + H+  (Golgi apparatus)
   Genes: ENSHGLG00000016472

51. HMR_8173, EC 2.4.1.-
   GM2alpha + UDP-galactose -> GM1alpha + H+ + UDP  (Golgi apparatus)
   Genes: ENSHGLG00000003490

52. HMR_8174, EC 2.4.99.-
   CMP-N-acetylneuraminate + GM1alpha -> CMP + GD1beta + H+  (Golgi apparatus)
   Genes: ENSHGLG00000016472

53. HMR_8184, EC 2.4.99.9
   CMP-N-acetylneuraminate + LacCer pool -> CMP + GM3 + H+  (Golgi apparatus)
   Genes: St3gal5

54. HMR_8179
   CMP-N-acetylneuraminate + GM3 -> CMP + GD3 + H+  (Golgi apparatus)
   Genes: St8sia1

55. HMR_8180, EC 2.4.99.-
   CMP-N-acetylneuraminate + GD3 -> CMP + GT3 + H+  (Golgi apparatus)
   Genes: ENSHGLG00000013201
   Evidence: PMID 9199191

56. HMR_8192, EC 2.4.1.92
   GT3 + UDP-N-acetyl-D-galactosamine -> GT2 + H+ + UDP  (Golgi apparatus)
   Genes: B4galnt1

57. HMR_8228
   acetyl-CoA + GT3 -> 9-O-acetylated-GT3 + CoA  (Golgi apparatus)
   Genes: Slc33a1

58. HMR_8191, EC 2.4.1.92
   GD3 + UDP-N-acetyl-D-galactosamine -> GD2 + H+ + UDP  (Golgi apparatus)
   Genes: B4galnt1

59. HMR_8226
   acetyl-CoA + GD3 -> 9-O-acetylated-GD3 + CoA  (Golgi apparatus)
   Genes: Slc33a1

60. HMR_8190, EC 2.4.1.92
   GM3 + UDP-N-acetyl-D-galactosamine -> GM2 + H+ + UDP  (Golgi apparatus)
   Genes: B4galnt1

61. HMR_8167, EC 2.4.99.4
   CMP-N-acetylneuraminate + GA1 -> CMP + GM1b + H+  (Golgi apparatus)
   Genes: ENSHGLG00000003124 or St3gal2 or St3gal1

62. HMR_8168, EC 2.4.99.-, 2.4.99.7
   CMP-N-acetylneuraminate + GM1b -> CMP + GD1alpha + H+  (Golgi apparatus)
   Genes: St6galnac5 or St6galnac3 or ENSHGLG00000013643 or St6galnac4

63. HMR_8169, EC 2.4.99.-
   CMP-N-acetylneuraminate + GD1alpha -> CMP + GT1aalpha + H+  (Golgi apparatus)
   Genes: ENSHGLG00000016472

64. HMR_8170, EC 2.4.99.-
   CMP-N-acetylneuraminate + GT1aalpha -> CMP + GQ1balpha + H+  (Golgi apparatus)
   Genes: ENSHGLG00000016472

65. HMR_8171, EC 2.4.99.-
   CMP-N-acetylneuraminate + GM1b -> CMP + GD1c + H+  (Golgi apparatus)
   Genes: ENSHGLG00000013201
   Evidence: PMID 9199191

66. HMR_8176, EC 2.4.99.-
   CMP-N-acetylneuraminate + GT1c -> CMP + GQ1c + H+  (Golgi apparatus)
   Genes: ENSHGLG00000016472

67. HMR_8177, EC 2.4.99.-
   CMP-N-acetylneuraminate + GQ1c -> CMP + GP1c + H+  (Golgi apparatus)
   Genes: ENSHGLG00000013201
   Evidence: PMID 1606358

68. HMR_8183, EC 2.4.99.-
   CMP-N-acetylneuraminate + GQ1c -> CMP + GP1calpha + H+  (Golgi apparatus)
   Genes: ENSHGLG00000013201

69. HMR_8188, EC 2.4.99.4
   CMP-N-acetylneuraminate + GM1 -> CMP + GD1a + H+  (Golgi apparatus)
   Genes: ENSHGLG00000003124 or St3gal2 or St3gal1

70. HMR_8182, EC 2.4.99.-
   CMP-N-acetylneuraminate + GD1a -> CMP + GT1a + H+  (Golgi apparatus)
   Genes: ENSHGLG00000013201
   Evidence: PMID 9199191

71. HMR_8189, EC 2.4.99.4
   CMP-N-acetylneuraminate + GD1b -> CMP + GT1b + H+  (Golgi apparatus)
   Genes: ENSHGLG00000003124 or St3gal2 or St3gal1

72. HMR_8181, EC 2.4.99.-
   CMP-N-acetylneuraminate + GT1b -> CMP + GQ1b + H+  (Golgi apparatus)
   Genes: ENSHGLG00000013201
   Evidence: PMID 9199191

73. HMR_8197
   beta-GalNAc-globoside + H+ + UDP -> globoside + UDP-N-acetyl-D-galactosamine  (lysosome)

74. HMR_8201, EC 3.2.1.49
   alpha-GalNAc-globoside + H+ + UDP -> globoside + UDP-N-acetyl-D-galactosamine  (lysosome)
   Genes: Naga

75. HMR_0786, EC 3.2.1.23
   H2O + LacCer pool -> galactose + glucosylceramide pool  (lysosome)
   Genes: Glb1 and Tmppe and Lct and Glb1l

76. HMR_8206, EC 2.8.2.11
   D-galactosyl-N-acylsphingosine + PAPS -> H+ + PAP + sulfatide galactocerebroside  (Golgi apparatus)
   Genes: LOC101706903

77. HMR_8209
   H2O + sulfatide galactocerebroside -> D-galactosyl-N-acylsphingosine + H+ + sulfate  (lysosome)
   Genes: Arsa

78. HMR_8210, EC 3.2.1.46
   D-galactosyl-N-acylsphingosine + H2O -> ceramide pool + galactose  (lysosome)
   Genes: Galc

79. HMR_8211
   ceramide pool + H2O -> sphingosine + fatty acid pool  (lysosome)
   Genes: Asah1

80. HMR_8212, EC 2.8.2.11
   digalactosylceramide + PAPS -> digalactosylceramidesulfate + H+ + PAP  (Golgi apparatus)
   Genes: LOC101706903

81. HMR_8217, EC 3.2.1.22
   digalactosylceramide + H2O -> D-galactosyl-N-acylsphingosine + galactose  (lysosome)
   Genes: Gla

82. HMR_8224
   acetyl-CoA + GD3 -> 9-O-acetylated-GD3 + CoA  (cytosol)
   Genes: Slc33a1

83. HMR_8227
   acetyl-CoA + GT3 -> 9-O-acetylated-GT3 + CoA  (cytosol)
   Genes: Slc33a1

84. HMR_8233, EC 3.1.3.-
   H2O + sphinganine-1-phosphate -> Pi + sphinganine  (endoplasmic reticulum)
   Genes: Sgpp1

85. HMR_8235, EC 3.1.3.-
   H2O + sphingosine-1-phosphate -> Pi + sphingosine  (endoplasmic reticulum)
   Genes: Sgpp1

86. HMR_8237, EC 4.1.2.27
   sphinganine-1-phosphate -> ethanolamine-phosphate + hexadecanal  (endoplasmic reticulum)
   Genes: ENSHGLG00000001603 or Sgpl1

87. HMR_8238, EC 4.1.2.27
   H2O + sphingosine-1-phosphate -> ethanolamine-phosphate + H+ + palmitate  (endoplasmic reticulum)
   Genes: ENSHGLG00000001603 or Sgpl1

88. HMR_8248, EC 2.4.1.80
   ceramide pool + UDP-glucose -> glucosylceramide pool + H+ + UDP  (endoplasmic reticulum)
   Genes: Ugcg

89. HMR 0765, EC 2.4.1.-
   glucosylceramide pool + UDP-galactose -> H+ + LacCer pool + UDP  (endoplasmic reticulum)
   Genes: ENSHGLG00000000662 or ENSHGLG00000001100 or ENSHGLG00000001840 or Pomgnt1 or B4galt2 or Stt3a or ENSHGLG00000003049 or ENSHGLG00000003113 or Pofut3 or ENSHGLG00000003490 or Galntl5 or ENSHGLG00000003982 or B3galt2 or ENSHGLG00000004732 or ENSHGLG00000005608 or ENSHGLG00000006719 or ENSHGLG00000006742 or ENSHGLG00000007209 or ENSHGLG00000007861 or B3gnt2 or Glt8d2 or B4galnt4 or Galnt7 or Pigb or B4galt3 or Poglut1 or ENSHGLG00000011594 or B4galnt2 or B4galt7 or Qtgal or ENSHGLG00000013358 or B3glct or ENSHGLG00000013654 or ENSHGLG00000013698 or B4galt6 or A4gnt or Pofut4 or LOC101705098 or ENSHGLG00000015381 or B4galnt3 or B3galnt2 or ENSHGLG00000016910 or ENSHGLG00000017171 or Pigz or Mgat5b or B4galt1 or Fut7 or Pigv or Glt8d1 or B3galt1 or Pigm or ENSHGLG00000021305 or ENSHGLG00000021311
   Evidence: PMID 10856719

90. Beta-1, 4 N-Acetylgalactosaminyltransferase, EC 2.4.1.92
   UDP-N-acetyl-D-galactosamine + Galactosyl Glucosyl Ceramide -> GA2 + H+ + UDP  (Golgi apparatus)
   Genes: B4galnt1
   Evidence: PMID 1601877, 8702839

91. Beta-Galactosidase, Lysosomal
   H2O + Ganglioside Gm1 -> galactose + GM2  (lysosome)
   Genes: Glb1 or Ctsa or Psap or Galns or ENSHGLG00000015837 or Neu1

92. Hexosaminidase A, Lysosomal
   GM2 + H2O -> GM3 + N-acetylgalactosamine  (lysosome)
   Genes: Hexb and Hexa and ENSHGLG00000015837

93. Sialidase, Lysosomal (Neu1)
   GM3 + H2O -> N-acetylneuraminate + Galactosyl Glucosyl Ceramide  (lysosome)
   Genes: Glb1 and Ctsa and Galns and Neu1

94. Beta-Galactosidase, Lysosomal
   H2O + GA1 -> galactose + GA2  (lysosome)
   Genes: Glb1 or Ctsa or Psap or Galns or ENSHGLG00000015837 or Neu1

95. Hexosaminidase A;Lysosomal Or Hexosaminidase B;Lysosomal
   H2O + GA2 -> N-acetylgalactosamine + Galactosyl Glucosyl Ceramide  (lysosome)
   Genes: (Hexb and Hexa and ENSHGLG00000015837) or (Hexb and ENSHGLG00000015837)

96. Beta-Galactosidase, Lysosomal
   H2O + GD1b -> galactose + GD2  (lysosome)
   Genes: Glb1

97. Hexosaminidase A, Lysosomal
   H2O + GD2 -> N-acetylgalactosamine + GD3  (lysosome)
   Genes: Hexb and Hexa

98. Beta-Galactosidase Lysosomal
   H2O + GM1alpha -> galactose + GM2alpha  (lysosome)
   Genes: Glb1

99. Alpha-Galactosidase, Lysosomal
   globotriaosylceramide + H2O -> galactose + Galactosyl Glucosyl Ceramide  (lysosome)
   Genes: Gla and Psap

100. Sialidase, Cytosol (Neu2)
   GD1a + H2O -> N-acetylneuraminate + Ganglioside Gm1  (cytosol)
   Genes: Neu2

101. Sialidase, Cytosol (Neu2)
   H2O + Ganglioside Gm1 -> GA1 + N-acetylneuraminate  (cytosol)
   Genes: Neu2

102. Sialidase, Cytosol (Neu2)
   GD1b + H2O -> N-acetylneuraminate + Ganglioside Gm1  (cytosol)
   Genes: Neu2

103. Sialidase, Plasma Membrane (Neu3)
   GD1c + H2O -> N-acetylneuraminate + GM1b  (extracellular)

104. Sialidase, Plasma Membrane (Neu3)
   H2O + GM1b -> N-acetylneuraminate + GA1  (extracellular)
   Genes: ENSHGLG00000018397

105. Sialidase, Plasma Membrane (Neu3)
   H2O + GD1a -> N-acetylneuraminate + Ganglioside Gm1  (extracellular)
   Genes: ENSHGLG00000018397

106. Sialidase, Plasma Membrane (Neu3)
   GQ1b + H2O -> N-acetylneuraminate + GT1b  (extracellular)
   Genes: ENSHGLG00000018397

107. Sialidase, Plasma Membrane (Neu3)
   H2O + GT1b -> N-acetylneuraminate + GD1b  (extracellular)
   Genes: ENSHGLG00000018397

108. Sialidase, Plasma Membrane (Neu3)
   H2O + GD1b -> N-acetylneuraminate + Ganglioside Gm1  (extracellular)
   Genes: ENSHGLG00000018397

109. Sialidase, Plasma Membrane (Neu3)
   H2O + GD2 -> GM2 + N-acetylneuraminate  (extracellular)
   Genes: ENSHGLG00000018397

110. Hexosaminidase A, Plasma Membrane
   H2O + GM2 -> N-acetylgalactosamine + GM3  (extracellular)
   Genes: Hexb and Hexa and ENSHGLG00000015837

111. Sialidase, Plasma Membrane (Neu3)
   H2O + GM3 -> N-acetylneuraminate + Galactosyl Glucosyl Ceramide  (extracellular)
   Genes: ENSHGLG00000018397

112. Beta-Galactosidase, Plasma Membrane
   H2O + Galactosyl Glucosyl Ceramide -> galactose + glucosylceramide pool  (extracellular)
   Genes: Glb1

113. HMR_0766, EC 3.2.1.23
   galactose + glucosylceramide pool -> H2O + LacCer pool  (extracellular)
   Genes: Glb1 or Lct or Glb1l
   Evidence: PMID 12133002, 4475632, 5810070

114. Beta-Glucosidase, Plasma Membrane (Gba2)
   glucosylceramide pool + H2O -> glucose + ceramide pool  (extracellular)
   Genes: Gba2

115. Sphingomyelin Synthase 2
   PC-LD pool + ceramide pool -> SM pool + 1,2-diacylglycerol-LD-PC pool  (extracellular)
   Genes: Sgms2

116. Alpha-N-Acetylneuraminate Alpha-2, 8-Sialyltransferase
   GM3 + CMP-N-acetylneuraminate -> CMP + H+ + GD3  (extracellular)
   Genes: St8sia4

117. Sialidase, Plasma Membrane (Neu3)
   H2O + GD3 -> N-acetylneuraminate + GM3  (extracellular)
   Genes: ENSHGLG00000018397

118. Sialidase, Nucleus (Neu3 Or Neu1)
   H2O + GD1a -> N-acetylneuraminate + Ganglioside Gm1  (nucleus)
   Genes: ENSHGLG00000018397 or Neu1

119. Sphingosine Kinase 2
   ATP + sphingosine -> ADP + H+ + sphingosine-1-phosphate  (nucleus)
   Genes: Sphk2

120. Sphingosine Kinase 2
   ATP + sphinganine -> ADP + H+ + sphinganine-1-phosphate  (nucleus)
   Genes: Sphk2

121. HMR_0733, EC 3.5.1.23
   ceramide pool + CoA + H+ -> sphingosine + acyl-CoA pool  (Golgi apparatus)
   Genes: Asah1 or Acer1 or Acer2 or Asah2
   Evidence: PMID 16940153

122. HMR_0735, EC 2.7.8.27
   ceramide pool + PC-LD pool -> SM pool + 1,2-diacylglycerol-LD-PC pool  (Golgi apparatus)
   Genes: Sgms2 or Sgms1
   Evidence: PMID 17449912, 14976195, 14685263, 4339164, 4817756

123. HMR_8242, EC 3.1.4.12
   H2O + SM pool -> ceramide pool + H+ + phosphocholine  (Golgi apparatus)
   Genes: Smpd3

124. Sphingomyelin Synthase
   ceramide pool + PC-LD pool -> SM pool + 1,2-diacylglycerol-LD-PC pool  (nucleus)

125. Neutral Sphingomyelinase
   H2O + SM pool -> H+ + ceramide pool + phosphocholine  (nucleus)
   Genes: Smpd3

Genes: Degs1, Degs2, Asah1, ENSHGLG00000010087, Acer1, Acer2, Asah2, Sgms2, Sgms1, Sptlc1, ENSHGLG00000013878, ENSHGLG00000000888, Sptlc2, Sptlc3, Kdsr, ENSHGLG00000005630, Sphk2, Dbp, Lpin1, ENSHGLG00000007840, Lpin3, Plpp2, Plpp3, Plpp1, ENSHGLG00000001603, Sgpl1, Cers6, Cers5, ENSHGLG00000010168, Cers1, Cers3, Cers4, Cerk, Ugcg, Gba2, ENSHGLG00000007684, Gba1, ENSHGLG00000000662, ENSHGLG00000001100, ENSHGLG00000001840, Pomgnt1, B4galt2, Stt3a, ENSHGLG00000003049, ENSHGLG00000003113, Pofut3, ENSHGLG00000003490, Galntl5, ENSHGLG00000003982, B3galt2, ENSHGLG00000004732, ENSHGLG00000005608, ENSHGLG00000006719, ENSHGLG00000006742, ENSHGLG00000007209, ENSHGLG00000007861, B3gnt2, Glt8d2, B4galnt4, Galnt7, Pigb, B4galt3, Poglut1, ENSHGLG00000011594, B4galnt2, B4galt7, Qtgal, ENSHGLG00000013358, B3glct, ENSHGLG00000013654, ENSHGLG00000013698, B4galt6, A4gnt, Pofut4, LOC101705098, ENSHGLG00000015381, B4galnt3, B3galnt2, ENSHGLG00000016910, ENSHGLG00000017171, Pigz, Mgat5b, B4galt1, Fut7, Pigv, Glt8d1, B3galt1, Pigm, ENSHGLG00000021305, ENSHGLG00000021311, Glb1, Lct, Glb1l, Plppr4, Plpp5, Plppr3, Plpp4, ENSHGLG00000015100, Smpd2, ENSHGLG00000009275, ENSHGLG00000009426, Smpd1, Smpd3, Smpd4, ENSHGLG00000021327, B3galnt1, ENSHGLG00000003124, St3gal2, St3gal1, ENSHGLG00000016472, St8sia1, B4galnt1, St6galnac5, St6galnac3, ENSHGLG00000013643, St6galnac4, ENSHGLG00000013201, St3gal5, Naga, Tmppe, LOC101706903, Arsa, Galc, Gla, ENSHGLG00000008122, Slc33a1, Sgpp1, Ctsa, Psap, Galns, ENSHGLG00000015837, Neu1, Hexb, Hexa, Neu2, ENSHGLG00000018397, St8sia4